L-tryptophan biosynthesis in Legionella brunensis

Class: Amino-acid biosynthesis. Proteins placed by automatic annotation (unreviewed entries).

Sub-pathway: L-tryptophan from chorismate
Step 1 of 5: anthranilate synthase (EC 4.1.3.27). Genes: trpE (Lbru_0441, A0A0W0STA2)
  chorismate + L-glutamine = anthranilate + pyruvate + L-glutamate + H(+) [RHEA:21732]
Step 2 of 5: anthranilate phosphoribosyltransferase (EC 2.4.2.18). Genes: trpD (Lbru_1434, A0A0W0SLG6)
  N-(5-phospho-beta-D-ribosyl)anthranilate + diphosphate = 5-phospho-alpha-D-ribose 1-diphosphate + anthranilate [RHEA:11768]
Step 3 of 5: phosphoribosylanthranilate isomerase (EC 5.3.1.24). Genes: trpF (Lbru_2665, A0A0W0S610)
  N-(5-phospho-beta-D-ribosyl)anthranilate = 1-(2-carboxyphenylamino)-1-deoxy-D-ribulose 5-phosphate [RHEA:21540]
Step 4 of 5: indole-3-glycerol-phosphate synthase (EC 4.1.1.48). Genes: trpC (Lbru_1435, A0A0W0SKZ4)
  1-(2-carboxyphenylamino)-1-deoxy-D-ribulose 5-phosphate + H(+) = (1S,2R)-1-C-(indol-3-yl)glycerol 3-phosphate + CO2 + H2O [RHEA:23476]
Step 5 of 5: tryptophan synthase (EC 4.2.1.20). Genes: trpA (Lbru_2663, A0A0W0S4H6), trpB (Lbru_2664, A0A0W0S5M2)
  (1S,2R)-1-C-(indol-3-yl)glycerol 3-phosphate + L-serine = D-glyceraldehyde 3-phosphate + L-tryptophan + H2O [RHEA:10532]
